MapMan bin: RNA processing > RNA surveillance > exosome complex > associated co-factor activities > regulatory cofactor (RIPR)
Species: Utricularia gibba
Database: MapMan bin assignment (PLAZA 5.0)
Identifier: 16.4.1.2.8
Parent bin: RNA processing > RNA surveillance > exosome complex > associated co-factor activities

Genes assigned to this bin (1):
- unitig_46.g18247
